Glycolysis in Tetragenococcus halophilus NBRC 12172

Genome GCF_000283615.1 (Bacilli); 10 of 18 orthologous groups present.

- Pgi, Glucose-6-phosphate isomerase (COG0166; EC 5.3.1.9): TEH_RS03970 (WP_014124211.1, 448 aa)
  alpha-D-glucose 6-phosphate = beta-D-fructose 6-phosphate
- PfkA, 6-phosphofructokinase, ATP- or PPi-dependent (COG0205; EC 2.7.1.11;EC 2.7.1.90): TEH_RS04340 (WP_014124287.1, 320 aa)
  beta-D-fructose 6-phosphate + ATP = beta-D-fructose 1,6-bisphosphate + ADP + H(+); beta-D-fructose 6-phosphate + diphosphate = beta-D-fructose 1,6-bisphosphate + phosphate + H(+)
- RbsK, 6-phosphofructokinase, ribokinase family (COG0524; EC 2.7.1.11): TEH_RS02270 (WP_014123868.1, 301 aa)
  beta-D-fructose 6-phosphate + ATP = beta-D-fructose 1,6-bisphosphate + ADP + H(+)
- Fba, Fructose bisphosphate aldolase, class II (COG0191; EC 4.1.2.13): TEH_RS04790 (WP_014124374.1, 289 aa), TEH_RS04860 (WP_014124388.1, 279 aa), TEH_RS10225 (WP_014125451.1, 292 aa)
  beta-D-fructose 1,6-bisphosphate = D-glyceraldehyde 3-phosphate + dihydroxyacetone phosphate
- TpiA, Triosephosphate isomerase (COG0149; EC 5.3.1.1): TEH_RS04850 (WP_014124386.1, 232 aa), TEH_RS08640 (WP_014125142.1, 251 aa)
  D-glyceraldehyde 3-phosphate = dihydroxyacetone phosphate
- GapA, Glyceraldehyde-3-phosphate dehydrogenase (COG0057; EC 1.2.1.12): TEH_RS08650 (WP_014125144.1, 333 aa)
  D-glyceraldehyde 3-phosphate + phosphate + NAD(+) = (2R)-3-phospho-glyceroyl phosphate + NADH + H(+)
- Pgk, 3-phosphoglycerate kinase (COG0126; EC 2.7.2.3): TEH_RS08645 (WP_014125143.1, 396 aa)
  (2R)-3-phosphoglycerate + ATP = (2R)-3-phospho-glyceroyl phosphate + ADP
- GpmA, Phosphoglycerate mutase, BPG-dependent (COG0588; EC 5.4.2.11): TEH_RS11225 (WP_014125652.1, 222 aa)
  (2R)-2-phosphoglycerate = (2R)-3-phosphoglycerate
- Eno, Enolase (COG0148; EC 4.2.1.11): TEH_RS08635 (WP_014125141.1, 433 aa)
  (2R)-2-phosphoglycerate = phosphoenolpyruvate + H2O
- PykF, Pyruvate kinase (COG0469; EC 2.7.1.40): TEH_RS04345 (WP_014124288.1, 588 aa)
  pyruvate + ATP = phosphoenolpyruvate + ADP + H(+)
Not found in this genome: Glk (COG0837), Hxk (COG5026), OxdD (COG2140), Pfk2 (COG4809), Fba1 (COG3588), FbaB (COG1830), GpmI (COG0696), ApgM (COG3635)
